Organism: Enterobacter cloacae subsp. cloacae ATCC 13047. Proteins placed by automatic annotation (unreviewed entries).

Sub-pathway: phosphatidate from CDP-diacylglycerol
Step 1 of 1: CDP-diacylglycerol diphosphatase (EC 3.6.1.26). Genes: cdh (ECL_05059, A0A0H3CRI6)
  a CDP-1,2-diacyl-sn-glycerol + H2O = a 1,2-diacyl-sn-glycero-3-phosphate + CMP + 2 H(+) [RHEA:15221]

Pathway: CDP-diacylglycerol degradation (phospholipid metabolism) in Enterobacter cloacae subsp. cloacae ATCC 13047.
